tRNA modification in Sulfuritortus calidifontis J1A

Genome GCF_003967275.1 (Betaproteobacteria); 38 of 67 orthologous groups present.

- DusA, tRNA-dihydrouridine synthase (COG0042; EC 1.3.1.91): EL388_RS00980 (WP_126458305.1, 341 aa)
  (1) 5,6-dihydrouridine(20) in tRNA + NADP(+) = uridine(20) in tRNA + NADPH + H(+). (2) 5,6-dihydrouridine(20) in tRNA + NAD(+) = uridine(20) in tRNA + NADH + H(+)
- MiaA, tRNA A37 N6-isopentenylltransferase MiaA (COG0324; EC 2.5.1.75): EL388_RS03855 (WP_126459887.1, 315 aa)
  adenosine(37) in tRNA + dimethylallyl diphosphate = N(6)-dimethylallyladenosine(37) in tRNA + diphosphate
- MiaB, tRNA A37 methylthiotransferase MiaB (COG0621; EC 2.8.4.3): EL388_RS06510 (WP_126461334.1, 439 aa), EL388_RS12790 (WP_126463772.1, 446 aa)
  N(6)-dimethylallyladenosine(37) in tRNA + (sulfur carrier)-SH + AH2 + 2 S-adenosyl-L-methionine = 2-methylsulfanyl-N(6)-dimethylallyladenosine(37) in tRNA + (sulfur carrier)-H + 5'-deoxyadenosine + L-methionine + A + S-adenosyl-L-homocysteine + 2 H(+)
- TsaB, tRNA A37 threonylcarbamoyladenosine modification protein TsaB (COG1214): EL388_RS06810 (WP_126461482.1, 229 aa)
- TsaC, tRNA A37 threonylcarbamoyladenosine synthetase subunit TsaC/SUA5/YrdC (COG0009; EC 2.7.7.87): EL388_RS00960 (WP_232019145.1, 184 aa), EL388_RS06085 (WP_126461088.1, 207 aa)
  L-threonine + hydrogencarbonate + ATP = L-threonylcarbamoyladenylate + diphosphate + H2O
- TsaD, tRNA A37 threonylcarbamoyltransferase TsaD (COG0533; EC 2.3.1.234): EL388_RS02875 (WP_126459312.1, 337 aa)
  L-threonylcarbamoyladenylate + adenosine(37) in tRNA = N(6)-L-threonylcarbamoyladenosine(37) in tRNA + AMP + H(+)
- TsaE, tRNA A37 threonylcarbamoyladenosine biosynthesis protein TsaE (COG0802): EL388_RS03525 (WP_126459676.1, 159 aa)
- TcdA, tRNA A37 threonylcarbamoyladenosine dehydratase (COG1179): EL388_RS08440 (WP_126462345.1, 274 aa)
- TrmB, tRNA G46 N7-methylase TrmB (COG0220; EC 2.1.1.33): EL388_RS00875 (WP_165919085.1, 508 aa), EL388_RS09570 (WP_232019233.1, 207 aa)
  guanosine(46) in tRNA + S-adenosyl-L-methionine = N(7)-methylguanosine(46) in tRNA + S-adenosyl-L-homocysteine
- TrmD, tRNA G37 N-methylase TrmD (COG0336; EC 2.1.1.228): EL388_RS02940 (WP_197721812.1, 258 aa)
  guanosine(37) in tRNA + S-adenosyl-L-methionine = N(1)-methylguanosine(37) in tRNA + S-adenosyl-L-homocysteine + H(+)
- MnmA, tRNA U34 2-thiouridine synthase MnmA/TrmU, contains the PP-loop ATPase domain (COG0482; EC 2.8.1.13): EL388_RS06520 (WP_126461340.1, 356 aa)
  S-sulfanyl-L-cysteinyl-[protein] + uridine(34) in tRNA + AH2 + ATP = 2-thiouridine(34) in tRNA + L-cysteinyl-[protein] + A + AMP + diphosphate + H(+)
- MnmC, tRNA U34 5-methylaminomethyl-2-thiouridine-forming methyltransferase MnmC (COG4121; EC 2.1.1.61): EL388_RS08825 (WP_126462552.1, 640 aa)
  5-aminomethyl-2-thiouridine(34) in tRNA + S-adenosyl-L-methionine = 5-methylaminomethyl-2-thiouridine(34) in tRNA + S-adenosyl-L-homocysteine + H(+)
- MnmE, tRNA U34 5-carboxymethylaminomethyl modifying GTPase MnmE/TrmE (COG0486): EL388_RS13740 (WP_126463943.1, 446 aa)
- MnmG, tRNA U34 5-carboxymethylaminomethyl modifying enzyme MnmG/GidA (COG0445): EL388_RS13720 (WP_126463939.1, 632 aa)
- PcnB, tRNA nucleotidyltransferase/poly(A) polymerase (COG0617; EC 2.7.7.72): EL388_RS09760 (WP_126464074.1, 403 aa), EL388_RS14185 (WP_126459433.1, 449 aa)
  a tRNA precursor + 2 CTP + ATP = a tRNA with a 3' CCA end + 3 diphosphate
- QueA, S-adenosylmethionine:tRNA-ribosyltransferase-isomerase (queuine synthetase) (COG0809; EC 2.4.99.17): EL388_RS01810 (WP_126458765.1, 347 aa)
  7-aminomethyl-7-carbaguanosine(34) in tRNA + S-adenosyl-L-methionine = epoxyqueuosine(34) in tRNA + adenine + L-methionine + 2 H(+)
- QueC, 7-cyano-7-deazaguanine synthase (queuosine biosynthesis) (COG0603; EC 6.3.4.20): EL388_RS02650 (WP_126459182.1, 235 aa)
  7-carboxy-7-carbaguanine + NH4(+) + 2 ATP = 7-cyano-7-carbaguanine + 2 AMP + 2 diphosphate + 2 H(+)
- QueE, 7-carboxy-7-deazaguanine synthase NrdG/QueE (COG0602; EC:4.3.99.3): EL388_RS02645 (WP_126459179.1, 215 aa)
  6-carboxy-5,6,7,8-tetrahydropterin + H(+) = 7-carboxy-7-carbaguanine + NH4(+)
- QueFC, NADPH-dependent 7-cyano-7-deazaguanine reductase QueF, C-terminal domain (COG0780; EC 1.7.1.13): EL388_RS06780 (WP_126461467.1, 139 aa)
  7-aminomethyl-7-carbaguanine + 2 NADP(+) = 7-cyano-7-carbaguanine + 2 NADPH + 3 H(+)
- QueG, Epoxyqueuosine reductase QueG (queuosine biosynthesis) (COG1600; EC 1.17.99.6): EL388_RS03520 (WP_126459673.1, 357 aa)
  epoxyqueuosine(34) in tRNA + AH2 = queuosine(34) in tRNA + A + H2O
- SelU, tRNA 2-selenouridine synthase SelU, contains rhodanese domain (COG2603; EC 2.5.1.-): EL388_RS06160 (WP_126461132.1, 359 aa)
- SpoU, tRNA G18 (ribose-2'-O)-methylase SpoU (COG0566; EC 2.1.1.34): EL388_RS05245 (WP_126460658.1, 244 aa), EL388_RS07495 (WP_126461805.1, 262 aa)
  guanosine(18) in tRNA + S-adenosyl-L-methionine = 2'-O-methylguanosine(18) in tRNA + S-adenosyl-L-homocysteine + H(+)
- TadA, tRNA(Arg) A34 adenosine deaminase TadA (COG0590; EC 3.5.4.33): EL388_RS07330 (WP_126461722.1, 164 aa)
  adenosine(34) in tRNA + H2O + H(+) = inosine(34) in tRNA + NH4(+)
- RluF, tRNA(Tyr)-35 pseudouridylate synthase RluF (COG1187): EL388_RS02440 (WP_126459072.1, 243 aa), EL388_RS04080 (WP_126460018.1, 235 aa), EL388_RS06035 (WP_126461057.1, 191 aa), EL388_RS06115 (WP_126461106.1, 330 aa)
- Tgt, Queuine/archaeosine tRNA-ribosyltransferase (COG0343; EC 2.4.2.29): EL388_RS01805 (WP_126458762.1, 367 aa)
  7-aminomethyl-7-carbaguanine + guanosine(34) in tRNA = 7-aminomethyl-7-carbaguanosine(34) in tRNA + guanine
- TilS, tRNA(Ile)-lysidine synthase TilS/MesJ or tRNA-C32 2-thiocytidine synthase TtcA (COG0037; EC 6.3.4.19;EC 2.8.1.-): EL388_RS01295 (WP_232019151.1, 248 aa), EL388_RS05140 (WP_126460602.1, 452 aa), EL388_RS05310 (WP_126460691.1, 432 aa)
  cytidine(34) in tRNA(Ile2) + L-lysine + ATP = lysidine(34) in tRNA(Ile2) + AMP + diphosphate + H(+)
- Trm4, tRNA-C34 or C48 C5-methylase Trm4/Trm9 (COG0144; EC:2.1.1.229;EC 2.1.1.-): EL388_RS00315 (WP_126457954.1, 425 aa), EL388_RS11095 (WP_172599399.1, 415 aa)
  5-(carboxymethyl)uridine(34) in tRNA + S-adenosyl-L-methionine = 5-(2-methoxy-2-oxoethyl)uridine(34) in tRNA + S-adenosyl-L-homocysteine
- Trm7, tRNA-C32/G34 (ribose-2'-O)-methylase Trm7 (COG0293; EC 2.1.1.205): EL388_RS10690 (WP_126463329.1, 208 aa)
  cytidine(32)/guanosine(34) in tRNA + 2 S-adenosyl-L-methionine = 2'-O-methylcytidine(32)/2'-O-methylguanosine(34) in tRNA + 2 S-adenosyl-L-homocysteine + 2 H(+)
- TrmA, tRNA/tmRNA/rRNA uracil-C5-methylase, TrmA/RlmC/RlmD family (COG2265; EC 2.1.1.35;EC 2.1.1.189;EC 2.1.1.190): EL388_RS09145 (WP_126462728.1, 437 aa)
  uridine(54) in tRNA + S-adenosyl-L-methionine = 5-methyluridine(54) in tRNA + S-adenosyl-L-homocysteine + H(+); uridine(747) in 23S rRNA + S-adenosyl-L-methionine = 5-methyluridine(747) in 23S rRNA + S-adenosyl-L-homocysteine + H(+); uridine(1939) in 23S rRNA + S-adenosyl-L-methionine = 5-methyluridine(1939) in 23S rRNA + S-adenosyl-L-homocysteine + H(+)
- TrmJ, tRNA-C32,U32 (ribose-2'-O)-methylase TrmJ or a related methyltransferase (COG0565; EC 2.1.1.200): EL388_RS10475 (WP_232019119.1, 236 aa)
  (1) cytidine(32) in tRNA + S-adenosyl-L-methionine = 2'-O-methylcytidine(32) in tRNA + S-adenosyl-L-homocysteine + H(+). (2) uridine(32) in tRNA + S-adenosyl-L-methionine = 2'-O-methyluridine(32) in tRNA + S-adenosyl-L-homocysteine + H(+)
- CmoB, tRNA-U34 carboxymethyltransferase CmoB (COG0500; EC 2.5.1.-): EL388_RS03165 (WP_126459475.1, 166 aa)
- CmoM, tRNA-U34 5-carboxymethoxyuridine methylase CmoM (COG2227; EC:2.1.1.-): EL388_RS04910 (WP_165919213.1, 210 aa), EL388_RS05335 (WP_197721827.1, 1584 aa), EL388_RS06855 (WP_126461506.1, 231 aa), EL388_RS08135 (WP_172599390.1, 213 aa), EL388_RS12285 (WP_126463678.1, 238 aa)
- TapT, tRNA-U47 aminocarboxypropyltransferase TapT (COG1187; EC:2.5.1.25): EL388_RS02440 (WP_126459072.1, 243 aa), EL388_RS04080 (WP_126460018.1, 235 aa), EL388_RS06035 (WP_126461057.1, 191 aa), EL388_RS06115 (WP_126461106.1, 330 aa)
  a uridine in tRNA + S-adenosyl-L-methionine = a 3-[(3S)-3-amino-3-carboxypropyl]uridine in tRNA + S-methyl-5'-thioadenosine + H(+)
- TrmL, tRNA(Leu) C34 or U34 (ribose-2'-O)-methylase TrmL, contains SPOUT domain (COG0219; EC 2.1.1.207): EL388_RS12555 (WP_126463729.1, 154 aa)
  (1) cytidine(34) in tRNA + S-adenosyl-L-methionine = 2'-O-methylcytidine(34) in tRNA + S-adenosyl-L-homocysteine + H(+). (2) 5-carboxymethylaminomethyluridine(34) in tRNA(Leu) + S-adenosyl-L-methionine = 5-carboxymethylaminomethyl-2'-O-methyluridine(34) in tRNA(Leu) + S-adenosyl-L-homocysteine + H(+)
- Trm14, tRNA-G6 N2-methylase Trm14 (COG0116; EC 2.1.1.256): EL388_RS12455 (WP_232019243.1, 372 aa)
  guanosine(6) in tRNA + S-adenosyl-L-methionine = N(2)-methylguanosine(6) in tRNA + S-adenosyl-L-homocysteine + H(+)
- TruA, tRNA-U38,U39,U40 pseudouridine synthase TruA (COG0101; EC 5.4.99.12): EL388_RS07775 (WP_126461963.1, 272 aa)
  uridine(38/39/40) in tRNA = pseudouridine(38/39/40) in tRNA
- TruB, tRNA-U55 pseudouridine synthase TruB (COG0130; EC 5.4.99.25): EL388_RS01905 (WP_126458799.1, 302 aa)
  uridine(55) in tRNA = pseudouridine(55) in tRNA
- Tyw1, Wyosine [tRNA(Phe)-imidazoG37] synthetase (COG0731; EC 4.1.3.44): EL388_RS09475 (WP_126462901.1, 285 aa)
  N(1)-methylguanosine(37) in tRNA(Phe) + pyruvate + S-adenosyl-L-methionine = 4-demethylwyosine(37) in tRNA(Phe) + 5'-deoxyadenosine + L-methionine + CO2 + H2O
Not found in this genome: MiaE (COG4445), Bud32 (COG3642), Pcc1 (COG2892), Trm11 (COG1041), QueD (COG0720), CCA1 (COG1746), Cgi121 (COG1617), Gcd14 (COG2519), Pus10 (COG1258), SEN2 (COG1676), Tan1 (COG1818), Thg1 (COG4021), TiaS (COG1571), TmcA (COG1444), TmcAL (COG1323), Trl1 (COG5324), Trm5 (COG2520), TrmFO (COG1206), Dcm (COG0270), TrmK (COG2384), TrmN6 (COG4123), TrmO (COG1720), TrmR (COG4122), TrmY (COG1901), Trm1 (COG1867), Trm10 (COG2419), TruD (COG0585), Tyw3 (COG1590),  (COG2117)
